Organism: Lotus japonicus
Source: MapMan bin assignment (PLAZA 5.0)

Genes assigned to this bin (4):
Lj1g0013340, Lj2g0008034, Lj2g0026912, Lj5g0024188

MapMan bin: Protein biosynthesis > mRNA quality control > NMD Nonsense-Mediated Decay > eRF1-eRF3 aberrant mRNA detection complex > component eRF1
Identifier: 17.3.2.1.1
Parent bin: Protein biosynthesis > mRNA quality control > NMD Nonsense-Mediated Decay > eRF1-eRF3 aberrant mRNA detection complex
